Pathway: Bacterial chemotaxis - Polynucleobacter paludilacus
KEGG pathway ppal02030
Organism: Polynucleobacter paludilacus (Prokaryotes > Bacteria > Betaproteobacteria > Polynucleobacter)
The steps and any description are KEGG's general ones. This genome's genes are matched to them by orthology.
Class: Cellular Processes > Cell motility

Chemotaxis is the process by which cells sense chemical gradients in their environment and then move towards more favorable conditions. In chemotaxis, events at the receptors control autophosphorylation of the CheA histidine kinase, and the phosphohistidine is the substrate for the response regulator CheY, which catalyzes the transfer of the phosphoryl group to a conserved aspartate. The resulting CheY-P can interact with the switch mechanism in the motor. This interaction causes a change in behavior, such as in direction or speed of rotation of flagella.

Interactions and regulation (reference wiring, genes placed by orthology)
* Key: -> activation, -| inhibition, => induced expression, =| repressed expression, --- binding, -+- dissociation, ..> indirect effect, -/- lost interaction, ... state change.
* the complex of fliN + fliM + fliG ..> the complex of motA/AOC06_04040 [motA] + motB

Genes
* fliG (AOC06_03880): flagellar motor switch protein FliG [K02410]
* fliM (AOC06_03920): flagellar motor switch protein FliM [K02416]
* fliN (AOC06_03925): flagellar motor switch protein FliN [K02417]
* AOC06_04040: flagellar motor protein [K02556]
* motA (AOC06_04080): flagellar motor stator protein MotA [K02556]
* motB (AOC06_04075): flagellar motor protein MotB [K02557]
